# Starch and sucrose metabolism - Novosphingobium olei
KEGG pathway nol00500
Organism: Novosphingobium olei (Prokaryotes > Bacteria > Alphaproteobacteria > Novosphingobium)
Genes are placed on KEGG's reference pathway by orthology. The organism may not use every step.
Only part of this genome's gene assignments is listed here.
Class: Metabolism > Carbohydrate metabolism

Glycogen biosynthesis, glucose-1P => glycogen/starch (module M00854, complete in this genome)
(1) D-Glucose 1-phosphate => UDP-glucose. UTP + D-Glucose 1-phosphate <=> Diphosphate + UDP-glucose (R00289, EC 2.7.7.9). Catalysed by UTP--glucose-1-phosphate uridylyltransferase: galU (NSDW_00770).
(2) UDP-glucose => Amylose. Reaction R00292.
(3) From the substrate of step 1: D-Glucose 1-phosphate => ADP-glucose. ATP + D-Glucose 1-phosphate <=> Diphosphate + ADP-glucose (R00948, EC 2.7.7.27). Catalysed by glucose-1-phosphate adenylyltransferase: glgC (NSDW_09030).
(4) ADP-glucose => Amylose. ADP-glucose + Amylose <=> ADP + Amylose (R02421, EC 2.4.1.21). Catalysed by starch synthase: glgA (NSDW_09020).
(5) Amylose <=> Starch (R02110, EC 2.4.1.18). Catalysed by 1,4-alpha-glucan branching enzyme: glgB (NSDW_09040).

Further reactions
- Starch => D-Glucose 1-phosphate. Starch + Orthophosphate <=> Amylose + D-Glucose 1-phosphate (R02111, EC 2.4.1.1). Catalysed by glycogen debranching enzyme: glgX (NSDW_09000).
- D-Glucose 6-phosphate <=> D-Fructose 6-phosphate (R00771, EC 5.3.1.9). Catalysed by glucose-6-phosphate isomerase: pgi (NSDW_14870).
- alpha,alpha'-Trehalose 6-phosphate => alpha,alpha-Trehalose. alpha,alpha'-Trehalose 6-phosphate + H2O <=> alpha,alpha-Trehalose + Orthophosphate (R02778, EC 3.1.3.12). Catalysed by trehalose 6-phosphate phosphatase: otsB (NSDW_16080).
- Cellobiose => D-Glucose. Cellobiose + H2O <=> 2 D-Glucose (R00306, EC 3.2.1.21). Catalysed by beta-glucosidase: NSDW_30020.
- Cellodextrin => Cellobiose + D-Glucose. Cellodextrin + (n-2) H2O <=> (n-2) D-Glucose + Cellobiose (R02887, EC 3.2.1.21). Catalysed by beta-glucosidase: NSDW_30020.
- Starch <=> Dextrin + Maltose (R02112, EC 3.2.1.1). Catalysed by alpha-amylase: amyA (NSDW_17050).
- Maltodextrin => Maltose. Maltodextrin + H2O <=> Maltose (R11262, EC 3.2.1.1). Catalysed by alpha-amylase: amyA.
- beta-D-Glucoside => D-Glucose. beta-D-Glucoside + H2O <=> D-Glucose + ROH (R03527, EC 3.2.1.21). Catalysed by beta-glucosidase: NSDW_30020.

Modules complete in this genome
- Glycogen biosynthesis, glucose-1P => glycogen/starch (M00854)
